MapMan bin: RNA biosynthesis > RNA polymerase I-dependent transcription > basal transcription factor (TFIa/RRN3)
Species: Solanum lycopersicum
Database: MapMan bin assignment (MapMan store resource 539)
Identifier: 15.2.1
Parent bin: RNA biosynthesis > RNA polymerase I-dependent transcription

Genes assigned to this bin (1):
- LOC101266087 (uncharacterized LOC101266087)
